Phosphatidylethanolamine biosynthesis in Streptomyces morookaense

Class: Phospholipid metabolism. Proteins placed by automatic annotation (unreviewed entries).

Sub-pathway: phosphatidylethanolamine from CDP-diacylglycerol
Step 2 of 2: phosphatidylserine decarboxylase (EC 4.1.1.65). Genes: psd (HG542_00700, A0A7Y7E5H7)
  a 1,2-diacyl-sn-glycero-3-phospho-L-serine + H(+) = a 1,2-diacyl-sn-glycero-3-phosphoethanolamine + CO2 [RHEA:20828]
